Pectin degradation in Cytospora leucostoma

Class: Glycan metabolism. Proteins placed by automatic annotation (unreviewed entries).

Sub-pathway: 2-dehydro-3-deoxy-D-gluconate from pectin
Step 1 of 5: pectinesterase (EC 3.1.1.11). Genes: VPNG_10243 (A0A423VFT1), VPNG_09806 (A0A423VGI3), VPNG_08975 (A0A423VW08), VPNG_05195 (A0A423X7R5)
  [(1->4)-alpha-D-galacturonosyl methyl ester](n) + n H2O = [(1->4)-alpha-D-galacturonosyl](n) + n methanol + n H(+) [RHEA:22380]

Not placed at a step:
Other members. Genes: VPNG_03599 (A0A423XD20)
